Organism: Pedobacter yonginensis. Proteins placed by automatic annotation (unreviewed entries).

Member: 6-carboxytetrahydropterin synthase (EC 4.1.2.50). Genes: DHW03_09455 (A0A317EPK6)
  7,8-dihydroneopterin 3'-triphosphate + H2O = 6-carboxy-5,6,7,8-tetrahydropterin + triphosphate + acetaldehyde + 2 H(+) [RHEA:27966]
Member: 7-carboxy-7-deazaguanine synthase (EC 4.3.99.3). Genes: queE (DHW03_03535, A0A317ESX7)
  6-carboxy-5,6,7,8-tetrahydropterin + H(+) = 7-carboxy-7-carbaguanine + NH4(+) [RHEA:27974]

Pathway: 7-cyano-7-deazaguanine biosynthesis (purine metabolism) in Pedobacter yonginensis.
